Amino acid metabolism > biosynthesis > shikimate family > shikimate pathway
Magnolia biondii, MapMan bin assignment (PLAZA 5.0)

Identifier: 4.1.5.1
Parent bin: Amino acid metabolism > biosynthesis > shikimate family
Child terms with annotated genes: Amino acid metabolism > biosynthesis > shikimate family > shikimate pathway > 3-deoxy-D-arabino-heptulosonate 7-phosphate (DAHP) synthase (3); Amino acid metabolism > biosynthesis > shikimate family > shikimate pathway > 3-dehydroquinate synthase (1); Amino acid metabolism > biosynthesis > shikimate family > shikimate pathway > shikimate kinase (2); Amino acid metabolism > biosynthesis > shikimate family > shikimate pathway > 5-enolpyruvyl-shikimate 3-phosphate (EPSP) synthase (1); Amino acid metabolism > biosynthesis > shikimate family > shikimate pathway > chorismate synthase (2)

Amino acid metabolism > biosynthesis > shikimate family > shikimate pathway > 3-deoxy-D-arabino-heptulosonate 7-phosphate (DAHP) synthase (3):
MBI02_g27970_MAGBIO, MBI05_g44263_MAGBIO, MBI05_g10090_MAGBIO

Amino acid metabolism > biosynthesis > shikimate family > shikimate pathway > 3-dehydroquinate synthase (1):
- MBI05_g23388_MAGBIO

Amino acid metabolism > biosynthesis > shikimate family > shikimate pathway > shikimate kinase (2):
- MBI02_g18924_MAGBIO
- MBI05_g00332_MAGBIO

Amino acid metabolism > biosynthesis > shikimate family > shikimate pathway > 5-enolpyruvyl-shikimate 3-phosphate (EPSP) synthase (1):
- MBI04_g30227_MAGBIO

Amino acid metabolism > biosynthesis > shikimate family > shikimate pathway > chorismate synthase (2):
- MBI02_g43493_MAGBIO
- MBI10_g04889_MAGBIO
